# Nucleotide excision repair - Actinacidiphila bryophytorum
KEGG pathway abry03420
Organism: Actinacidiphila bryophytorum (Prokaryotes > Bacteria > Actinomycetota > Actinacidiphila)
Projected from a reference pathway through KEGG orthologs, so not all of it need apply to this organism.
Class: Genetic Information Processing > Replication and repair

[Genes]
mfd (NYE86_04745): transcription-repair coupling factor [K03723; EC 5.6.2.4]
uvrA (NYE86_09920): excinuclease ABC subunit UvrA [K03701]
uvrB (NYE86_09870): excinuclease ABC subunit UvrB [K03702]
uvrC (NYE86_09930): excinuclease ABC subunit UvrC [K03703]
NYE86_29180: ATP-dependent DNA helicase UvrD2 [K03657; EC 5.6.2.4]
NYE86_29195: ATP-dependent helicase [K03657; EC 5.6.2.4]
pcrA (NYE86_30975): DNA helicase PcrA [K03657; EC 5.6.2.4]
polA (NYE86_09820): DNA polymerase I [K02335; EC 2.7.7.7]
ligA (NYE86_27325): NAD-dependent DNA ligase LigA [K01972; EC 6.5.1.2]
NYE86_03715: DEAD/DEAH box helicase [K10843; EC 5.6.2.4]
